Atp2b4
Organism: Rattus norvegicus (translated from human by orthology)
Identifier: Q64542
Protein name: Plasma membrane calcium-transporting ATPase 4

Regulation collected from pathway and interaction resources:
Ptk2 activates Atp2b4 [HPRD, PhosphoSite, SIGNOR, iPTMnet, phosphoELM; PMID 12540962, 9182531, 25847233]
Dlg2 acts on Atp2b4 [ELM, HPRD, PDZBase, SPIKE; PMID 17384233, 11274188]
Src (Proto-oncogene tyrosine-protein kinase Src) acts on Atp2b4 [HPRD, HPRD-phos, PhosphoPoint, PhosphoSite, iPTMnet, phosphoELM; PMID 12540962, 9182531]
Dlg1 acts on Atp2b4 [HPRD, PDZBase, SPIKE; PMID 11274188]
Dlg4 (MAGUK scaffold protein DLG4) acts on Atp2b4 [HPRD, PDZBase; PMID 11274188]
Myc (Myc proto-oncogene protein) inhibits Atp2b4 [SPIKE; PMID 17093053]
Signalling regulators without a cited paper, each inhibits Atp2b4: Ywhaq [Wang]
A0A0G2JSI8 induces transcription of Atp2b4 [DoRothEA-A, DoRothEA-reviews, HTRIdb, JASPAR, DoRothEA confidence A; PMID 17721441, 20610535]
Foxp3 regulates transcription of Atp2b4 [HTRIdb; PMID 20554955]
Transcription factors without a cited paper, each regulates transcription of Atp2b4: Esr1 [KEGG, PAZAR, DoRothEA confidence A]
Binding partners, no direction known: A0A8I6B409 [DIP, HINT; PMID 10493800, 19996092, 33961781, 35271311]; A6JA30 [HPRD, NetPath, SPIKE, Wang; PMID 15133509]; Calm1 [DIP, HINT; PMID 10493800, 19996092, 33961781, 35271311]; Calm2 [DIP, HINT; PMID 10493800, 19996092, 33961781, 35271311]; Calm2-ps2 [DIP, HINT; PMID 10493800, 19996092, 33961781, 35271311]